L-valine degradation in Dissostichus mawsoni

Class: Amino-acid degradation. Proteins placed by automatic annotation (unreviewed entries).

Member: 3-hydroxyisobutyrate dehydrogenase (EC 1.1.1.31). Genes: F7725_024910 (A0A7J5X9M0), F7725_018571 (A0A7J5XRU4)
  3-hydroxy-2-methylpropanoate + NAD(+) = 2-methyl-3-oxopropanoate + NADH + H(+) [RHEA:17681]
Member: 3-hydroxyisobutyryl-CoA hydrolase (EC 3.1.2.4). Genes: F7725_001655 (A0A7J5Y0A1)
  3-hydroxy-2-methylpropanoyl-CoA + H2O = 3-hydroxy-2-methylpropanoate + CoA + H(+) [RHEA:20888]
